Carotenoid biosynthesis in Salinarchaeum sp. Harcht-Bsk1
Subsystem of KBase model GCF_000403645.1, a genome-scale metabolic model of Salinarchaeum sp. Harcht-Bsk1. It holds 3 reactions and 1 gene.
The model file names no subsystems; reactions are grouped by the subsystem or pathway that their identifiers have in BiGG, VMH, KEGG or MetaCyc, so a group may be only a fragment of its pathway.

- 2 Geranylgeranyl diphosphate → PPi + H+ + Prephytoene diphosphate in the cytosol. Geranylgeranyl-diphosphate:geranylgeranyl-diphosphate geranylgeranyltransferase (EC 2.5.1.32, 2.5.1.99), encoded by L593_RS04720. KEGG R02065.
- Prephytoene diphosphate → PPi + H+ + 15-cis-Phytoene in the cytosol. prephytoene diphosphate:geranylgeranyl-diphosphate geranylgeranyltransferase (EC 2.5.1.32), encoded by L593_RS04720. KEGG R04218.
- Prephytoene diphosphate → PPi + H+ + Phytoene in the cytosol. prephytoene diphosphate:geranylgeranyl-diphosphate geranylgeranyltransferase (EC 2.5.1.32), encoded by L593_RS04720. KEGG R07270.